Organism: Eubacterium ramulus ATCC 29099. Proteins placed by automatic annotation (unreviewed entries).

Sub-pathway: D-glyceraldehyde 3-phosphate and glycerone phosphate from D-tagatose 6-phosphate
Step 1 of 2: tagatose-6-phosphate kinase (EC 2.7.1.144). Genes: HMPREF0373_00929 (U2R8G3)
  D-tagatofuranose 6-phosphate + ATP = D-tagatofuranose 1,6-bisphosphate + ADP + H(+) [RHEA:12420]

Pathway: D-tagatose 6-phosphate degradation (carbohydrate metabolism) in Eubacterium ramulus ATCC 29099.
